GMP biosynthesis via salvage pathway in Lactiplantibacillus xiangfangensis

Class: Purine metabolism. Proteins placed by automatic annotation (unreviewed entries).

Sub-pathway: GMP from guanine
Step 1 of 1: hypoxanthine phosphoribosyltransferase (EC 2.4.2.8). Genes: IV64_GL002771 (A0A0R2MG04)
  IMP + diphosphate = hypoxanthine + 5-phospho-alpha-D-ribose 1-diphosphate [RHEA:17973]
  GMP + diphosphate = guanine + 5-phospho-alpha-D-ribose 1-diphosphate [RHEA:25424]
